Glycogen metabolism in Gavia stellata

Class: Glycan biosynthesis. Proteins placed by automatic annotation (unreviewed entries).

Other members. Genes: N328_08909 (A0A093F319), N328_03179 (A0A093FM70)
